C5-Branched dibasic acid metabolism - Taylorella asinigenitalis MCE3
KEGG pathway tas00660
Organism: Taylorella asinigenitalis MCE3 (Prokaryotes > Bacteria > Betaproteobacteria > Taylorella)
Derived from the reference map by orthology, which does not show that the pathway is active here.
Class: Metabolism > Carbohydrate metabolism

Isoleucine biosynthesis, pyruvate => 2-oxobutanoate (module M00535, partly present)
Step 1: Pyruvate => (R)-2-Methylmalate. Reaction R07399. No gene is listed for this step.
Step 2: (R)-2-Methylmalate <=> 2-Methylmaleate. (R)-2-Methylmalate <=> 2-Methylmaleate + H2O (R03896, EC 4.2.1.35). Catalysed by 3-isopropylmalate/(R)-2-methylmalate dehydratase large subunit: TASI_0805; 3-isopropylmalate/(R)-2-methylmalate dehydratase small subunit: TASI_0806.
Step 3: 2-Methylmaleate <=> D-erythro-3-Methylmalate. 2-Methylmaleate + H2O <=> D-erythro-3-Methylmalate (R03898, EC 4.2.1.35). Catalysed by 3-isopropylmalate/(R)-2-methylmalate dehydratase large subunit: TASI_0805; 3-isopropylmalate/(R)-2-methylmalate dehydratase small subunit: TASI_0806.
Step 4: D-erythro-3-Methylmalate <=> 2-Oxobutanoate. 2-Oxobutanoate + CO2 + NADH + H+ <=> D-erythro-3-Methylmalate + NAD+ (R00994, EC 1.1.1.85). Catalysed by 3-isopropylmalate dehydrogenase: TASI_0807.

Further reactions
- Pyruvate => (S)-2-Acetolactate. (S)-2-Acetolactate + CO2 <=> 2 Pyruvate (R00226, EC 2.2.1.6). Catalysed by acetolactate synthase I/II/III large subunit: TASI_1172; acetolactate synthase I/III small subunit: TASI_1171.
- Itaconate <=> Itaconyl-CoA. ATP + Itaconate + CoA <=> ADP + Orthophosphate + Itaconyl-CoA (R02404, EC 6.2.1.5). Catalysed by succinyl-CoA synthetase alpha subunit: TASI_0746; succinyl-CoA synthetase beta subunit: TASI_0745.
- Itaconyl-CoA <=> Itaconate. Succinyl-CoA + Itaconate <=> Succinate + Itaconyl-CoA (R02407, EC 2.8.3.-). Catalysed by itaconate CoA-transferase: TASI_1544.
- (3S)-Citramalyl-CoA <=> Pyruvate. (3S)-Citramalyl-CoA <=> Acetyl-CoA + Pyruvate (R00237, EC 4.1.3.25). Catalysed by (S)-citramalyl-CoA lyase: TASI_1543.
- (3S)-Citramalyl-CoA <=> Itaconyl-CoA. (3S)-Citramalyl-CoA <=> Itaconyl-CoA + H2O (R02491, EC 4.2.1.56). Catalysed by itaconyl-CoA hydratase / mesaconyl-C4 CoA hydratase: TASI_1545.
- (S)-2-Methylmalate <=> (3S)-Citramalyl-CoA. Succinyl-CoA + (S)-2-Methylmalate <=> Succinate + (3S)-Citramalyl-CoA (R03154, EC 2.8.3.22). Catalysed by itaconate CoA-transferase: TASI_1544.
